Pathway: Sulfur relay system - Spiroplasma ixodetis
KEGG pathway sixo04122
Organism: Spiroplasma ixodetis (Prokaryotes > Bacteria > Mycoplasmatota > Spiroplasma)
The steps and any description are KEGG's general ones. This genome's genes are matched to them by orthology.
Only part of this genome's gene assignments is listed here.
Class: Genetic Information Processing > Folding, sorting and degradation

Ubiquitin and ubiquitin-like proteins (Ubls) are signalling messengers that control many cellular functions, such as cell proliferation, apoptosis, and DNA repair. It is suggested that Ub-protein modification evolved from prokaryotic sulfurtransfer systems. Molybdenum cofactor (Moco) and thiamin are sulfur-containing cofactors whose biosynthesis includes a key sulfur transfer step that uses unique sulfur carrier proteins, MoaD and ThiS. Ubiquitin, MoaD, and ThiS are all structurally related proteins whose C-termini are activated through adenylation by homologous E1-like enzymes. s2T biosynthesis may share similar chemistry with Moco and thiamin synthesis. In Saccharomyces cerevisiae, Urm1 and Uba4 function as part of a ubl protein conjugation system, though they have sequence homology to bacterial sulfur-transfer enzymes and the ability to function in sulfur transfer.

## Genes
* mnmA (SHM_12980): tRNA-uridine 2-sulfurtransferase [K00566; EC 2.8.1.13]
